Purine nucleoside salvage in Aotus nancymaae

Class: Purine metabolism. Proteins placed by automatic annotation (unreviewed entries).

Member: purine-nucleoside phosphorylase (EC 2.4.2.1). Genes: ENSANAG00000025497.1 (A0A2K5D2N7)
  guanosine + phosphate = alpha-D-ribose 1-phosphate + guanine [RHEA:13233]
  inosine + phosphate = alpha-D-ribose 1-phosphate + hypoxanthine [RHEA:27646]
  2'-deoxyinosine + phosphate = 2-deoxy-alpha-D-ribose 1-phosphate + hypoxanthine [RHEA:27750]
  2'-deoxyguanosine + phosphate = 2-deoxy-alpha-D-ribose 1-phosphate + guanine [RHEA:27738]
